Lipids in Mycobacterium neoaurum VKM Ac 1815D
Subsystem of EMBL GEMs Mycobacterium neoaurum VKM Ac 1815D, a genome-scale metabolic model of Mycobacterium neoaurum VKM Ac 1815D. It holds 5 reactions and 5 genes.
The model file names no subsystems; reactions are grouped by the subsystem or pathway that their identifiers have in BiGG, VMH, KEGG or MetaCyc, so a group may be only a fragment of its pathway.

1. Acetyl CoA C acyltransferase  decanoyl CoA (ACACT5r_1), EC 2.3.1.16
   Acetyl-CoA + Decanoyl CoA <-> 3-Oxododecanoyl-CoA + CoA  (cytosol)
   Genes: MyAD_RS21155 [WP_023986168_1]

2. Acetyl CoA C acyltransferase  dodecanoyl CoA (ACACT6r_1)
   Acetyl-CoA + Dodecanoyl CoA n C120CoA <-> 3-Oxotetradecanoyl-CoA + CoA  (cytosol)
   Genes: MyAD_RS21155 [WP_023986168_1]

3. Acyl CoA dehydrogenase  2 methylbutnoyl CoA (ACOAD20), EC 1.3.99.2
   O2 + 2 2-Methylbutanoyl-CoA -> 2 H2O + 2 Trans-2-Methylbut-2-enoyl-CoA  (cytosol)
   Genes: MyAD_RS19340 [WP_019511636_1] or MyAD_RS09370 [WP_019514423_1]

4. Acyl CoA dehydrogenase  decanoyl CoA (ACOAD4_1), EC 1.1.1, 1.3.99.3
   NAD+ + Decanoyl CoA <-> Trans-Dec-2-enoyl-CoA + H+ + NADH  (cytosol)
   Genes: MyAD_RS01715 [WP_019514160_1] or MyAD_RS08220 [WP_019514728_1]

5. Acyl CoA dehydrogenase  dodecanoyl CoA (ACOAD5_1)
   NAD+ + Dodecanoyl CoA n C120CoA <-> H+ + NADH + Trans Dodec 2 enoyl CoA  (cytosol)
   Genes: MyAD_RS01715 [WP_019514160_1] or MyAD_RS08220 [WP_019514728_1]